One subsystem of 144184.3 (emmamglass/ProbioticsAndWomensHealth), a genome-scale metabolic model of Corynebacterium afermentans subsp. lipophilum: 5 reactions and 8 genes.
The model file names no subsystems; reactions are grouped by the subsystem or pathway that their identifiers have in BiGG, VMH, KEGG or MetaCyc, so a group may be only a fragment of its pathway.
Identifiers like cuv:CUREI_02130 are KEGG genes, often of other species, which seem to stand in for this genome's matching genes.

1. Isocitrate Dehydrogenase (Nadp+), EC 1.1.1.42
   NADP + Isocitrate => NADPH + CO2 + 2-Oxoglutarate  (cytosol)
   Genes: cuv:CUREI_02130

2. Cytosol Aminopeptidase, EC 3.4.11.1, 3.4.11.2, 3.4.11.23
   R-S-Cysteinylglycine + H2O <=> R-S-Alanine + Glycine  (cytosol)
   Genes: cuv:CUREI_08095 or cuv:CUREI_09010 or ccx:COCOR_00554

3. L-cysteinylglycine dipeptidase, EC 3.4.11.1, 3.4.11.2, 3.4.11.23
   Cys-Gly + H2O <=> Glycine + L-Cysteine  (cytosol)
   Genes: cuv:CUREI_08095 or cuv:CUREI_09010 or ccx:COCOR_00554

4. Gamma-Glutamylcysteine Synthetase, EC 6.3.2.2
   ATP + L-Glutamate + L-Cysteine => gamma-Glutamylcysteine + ADP + Phosphate + H+  (cytosol)
   Genes: mann:GM695_03585 or cuv:CUREI_09910 or req:REQ_04660

5. S-adenosylmethioninamine:cadaverine 3-aminopropyltransferase, EC 2.5.1.16
   Cadaverine + S-Adenosylmethioninamine <=> Aminopropylcadaverine + H+ + 5-Methylthioadenosine  (cytosol)
   Genes: tco:Theco_1036

Genes: mann:GM695_03585, cuv:CUREI_09910, req:REQ_04660, cuv:CUREI_02130, cuv:CUREI_08095, cuv:CUREI_09010, ccx:COCOR_00554, tco:Theco_1036

Subsystem: Glutathione metabolism